A KEGG organism pathway
Organism: Panicum hallii (Hall's panicgrass) (Eukaryotes > Plants > Monocots > Grass family)
The steps and any description are KEGG's general ones. This genome's genes are matched to them by orthology.

[Interactions and regulation (reference wiring, genes placed by orthology)]
* 112896943 [PEX1] is linked to 112901049 [PEX6] (relation type not given).
* 112878905 [PEX7] is linked to 112896450 [PEX5] (relation type not given).
* 112896450 [PEX5] is linked to 112887144 [PEX14]/112895649 [PEX14] (relation type not given).
* 112875344 [PEX13]/112880058 [PEX13] is linked to 112887144 [PEX14]/112895649 [PEX14] (relation type not given).

[Genes]
* 112896672: peroxisome biogenesis protein 16 [K13335]
* 112882400: peroxisome biogenesis protein 3-2-like isoform X1 [K13336]
* 112875102: peroxisome biogenesis protein 19-1-like isoform X1 [K13337]
* 112896943: peroxisome biogenesis protein 1 isoform X1 [K13338; EC 3.6.4.-]
* 112901049: peroxisome biogenesis protein 6 [K13339; EC 3.6.4.-]
* 112878905: peroxisome biogenesis protein 7 [K13341]
* 112896450: peroxisome biogenesis protein 5 isoform X1 [K13342]
* 112887144: peroxisomal membrane protein PEX14-like isoform X1 [K13343]
* 112895649: peroxisomal membrane protein PEX14-like isoform X1 [K13343]
* 112875344: peroxisomal membrane protein 13-like [K13344]
* 112880058: peroxisomal membrane protein 13 [K13344]
* 112877276: peroxisome biogenesis protein 12 [K13345]
* 112881566: peroxisome biogenesis factor 10 [K13346; EC 2.3.2.27]
* 112881567: stress-response A/B barrel domain-containing protein UP3-like [K13346; EC 2.3.2.27]
* 112884306: peroxisome biogenesis protein 2 [K06664; EC 2.3.2.27, 2.3.2.36]
* 112878105: protein sym-1-like [K13347]
* 112880409: protein sym-1-like [K13347]
* 112886332: protein sym-1-like [K13347]
* 112891773: peroxisomal membrane protein PMP22 [K13347]
* 112900594: uncharacterized protein LOC112900594 [K13347]
* 112902431: protein sym-1-like [K13347]
* 112902547: uncharacterized protein LOC112902547 [K13347]
* 112876025: uncharacterized protein LOC112876025 [K13348]
* 112886192: PXMP2/4 family protein 4-like [K13348]
* 112893944: protein Mpv17 [K13348]
* 112894794: protein SYM1 isoform X1 [K13348]
* 112875032: peroxisomal nicotinamide adenine dinucleotide carrier [K13354]
* 112875573: peroxisomal nicotinamide adenine dinucleotide carrier-like isoform X1 [K13354]
* 112887025: peroxisomal adenine nucleotide carrier 1-like [K13354]
* 112895441: 2-hydroxyacyl-CoA lyase [K12261; EC 4.1.2.63]
* 112877271: phytanoyl-CoA dioxygenase 1-like [K00477; EC 1.14.11.18]
* 112884516: acyl-coenzyme A oxidase 4, peroxisomal-like [K00232; EC 1.3.3.6]
* 112885127: acyl-coenzyme A oxidase 4, peroxisomal-like [K00232; EC 1.3.3.6]
* 112889026: peroxisomal acyl-coenzyme A oxidase 1-like [K00232; EC 1.3.3.6]
* 112889449: acyl-coenzyme A oxidase 3, peroxisomal-like [K00232; EC 1.3.3.6]
* 112889609: peroxisomal acyl-coenzyme A oxidase 1-like [K00232; EC 1.3.3.6]
* 112891780: acyl-coenzyme A oxidase 4, peroxisomal-like [K00232; EC 1.3.3.6]
* 112902579: acyl-coenzyme A oxidase 2, peroxisomal [K00232; EC 1.3.3.6]
* 112877418: 3-ketoacyl-CoA thiolase 2, peroxisomal-like [K07513; EC 2.3.1.16]
* 112892601: 3-ketoacyl-CoA thiolase 2, peroxisomal-like [K07513; EC 2.3.1.16]
* 112898815: peroxisomal 2,4-dienoyl-CoA reductase-like [K13237; EC 1.3.1.124]
* 112898817: peroxisomal 2,4-dienoyl-CoA reductase [K13237; EC 1.3.1.124]
* 112894407: delta(3,5)-Delta(2,4)-dienoyl-CoA isomerase, peroxisomal [K12663; EC 5.3.3.21]
* 112884951: ABC transporter D family member 1-like [K25819; EC 7.6.2.4]
* 112891709: ABC transporter D family member 1-like [K25819; EC 7.6.2.4]
* 112875791: probable acyl-activating enzyme 16, chloroplastic [K01897; EC 6.2.1.3]
* 112880008: long chain acyl-CoA synthetase 8 isoform X1 [K01897; EC 6.2.1.3]
* 112885809: long chain acyl-CoA synthetase 1 [K01897; EC 6.2.1.3]
* 112886016: long chain acyl-CoA synthetase 9, chloroplastic-like isoform X1 [K01897; EC 6.2.1.3]
* 112886782: long chain acyl-CoA synthetase 6, peroxisomal-like [K01897; EC 6.2.1.3]
* 112889019: long chain acyl-CoA synthetase 4-like [K01897; EC 6.2.1.3]
* 112892447: long chain acyl-CoA synthetase 4-like [K01897; EC 6.2.1.3]
* 112894841: long chain acyl-CoA synthetase 4-like [K01897; EC 6.2.1.3]
* 112902328: long chain acyl-CoA synthetase 6, peroxisomal-like [K01897; EC 6.2.1.3]
* 112902690: long chain acyl-CoA synthetase 9, chloroplastic-like [K01897; EC 6.2.1.3]
* 112902691: long chain acyl-CoA synthetase 2 [K01897; EC 6.2.1.3]
* 112889458: nudix hydrolase 19, chloroplastic [K03426; EC 3.6.1.22]
* 112880747: malonyl-CoA decarboxylase, mitochondrial [K01578; EC 4.1.1.9]
* 112873412: fatty acyl-CoA reductase 2-like [K13356; EC 1.2.1.84]
* 112879548: fatty acyl-CoA reductase 1-like [K13356; EC 1.2.1.84]
* 112895352: LOW QUALITY PROTEIN: alcohol-forming fatty acyl-CoA reductase-like [K13356; EC 1.2.1.84]
* 112896202: putative fatty acyl-CoA reductase 7 [K13356; EC 1.2.1.84]
* 112897481: fatty acyl-CoA reductase 1-like isoform X1 [K13356; EC 1.2.1.84]
* 112897536: fatty acyl-CoA reductase 1-like [K13356; EC 1.2.1.84]
* 112897537: fatty acyl-CoA reductase 1-like [K13356; EC 1.2.1.84]
* 112894165: mevalonate kinase isoform X1 [K00869; EC 2.7.1.36]
* 112896728: serine--glyoxylate aminotransferase [K00830; EC 2.6.1.44, 2.6.1.45, 2.6.1.51]
* 112884321: isocitrate dehydrogenase [NADP] [K00031; EC 1.1.1.42]
* 112893385: cytosolic isocitrate dehydrogenase [NADP]-like [K00031; EC 1.1.1.42]
* 112900292: isocitrate dehydrogenase [NADP]-like [K00031; EC 1.1.1.42]
* 112879619: probable sarcosine oxidase [K00306; EC 1.5.3.1, 1.5.3.7]
* 112894295: probable sarcosine oxidase [K00306; EC 1.5.3.1, 1.5.3.7]
* 112894725: probable sarcosine oxidase [K00306; EC 1.5.3.1, 1.5.3.7]
* 112884498: hydroxymethylglutaryl-CoA lyase, mitochondrial-like isoform X1 [K01640; EC 4.1.3.4]
* 112893460: hydroxymethylglutaryl-CoA lyase, mitochondrial-like [K01640; EC 4.1.3.4]
* 112902375: hydroxymethylglutaryl-CoA lyase, mitochondrial-like isoform X1 [K01640; EC 4.1.3.4]
* 112875342: peroxisomal (S)-2-hydroxy-acid oxidase GLO1 [K11517; EC 1.1.3.15]
* 112880057: peroxisomal (S)-2-hydroxy-acid oxidase GLO5 [K11517; EC 1.1.3.15]
* 112880573: peroxisomal (S)-2-hydroxy-acid oxidase GLO4 isoform X1 [K11517; EC 1.1.3.15]
* 112899466: peroxisomal (S)-2-hydroxy-acid oxidase GLO2-like isoform X1 [K11517; EC 1.1.3.15]
* 112899467: peroxisomal (S)-2-hydroxy-acid oxidase GLO2-like isoform X1 [K11517; EC 1.1.3.15]
* 112901535: peroxisomal (S)-2-hydroxy-acid oxidase GLO3 [K11517; EC 1.1.3.15]
* 112875070: catalase-1 [K03781; EC 1.11.1.6]
* 112887553: catalase isozyme 3 [K03781; EC 1.11.1.6]
* 112889320: catalase isozyme B [K03781; EC 1.11.1.6]
* 112874002: superoxide dismutase [Cu-Zn] 2-like isoform X1 [K04565; EC 1.15.1.1]
* 112875601: superoxide dismutase [Cu-Zn] 4A [K04565; EC 1.15.1.1]
* 112880490: superoxide dismutase [Cu-Zn] 2 [K04565; EC 1.15.1.1]
* 112897770: superoxide dismutase [Cu-Zn], chloroplastic [K04565; EC 1.15.1.1]
* 112903167: superoxide dismutase [Cu-Zn]-like [K04565; EC 1.15.1.1]
* 112884084: superoxide dismutase [Mn] 3.4, mitochondrial [K04564; EC 1.15.1.1]
* 112891210: superoxide dismutase [Fe] 1, chloroplastic-like [K04564; EC 1.15.1.1]
* 112897021: superoxide dismutase [Fe] 2, chloroplastic-like isoform X1 [K04564; EC 1.15.1.1]
* 112874507: xanthine dehydrogenase [K00106; EC 1.17.1.4, 1.17.3.2]
* 112887487: tropinone reductase-like 3 [K11147; EC 1.1.-.-]

This pathway is Peroxisome - Panicum hallii (Hall's panicgrass).
KEGG pathway phai04146
Class: Cellular Processes > Transport and catabolism

Peroxisomes are essential organelles that play a key role in redox signalling and lipid homeostasis. They contribute to many crucial metabolic processes such as fatty acid oxidation, biosynthesis of ether lipids and free radical detoxification. The biogenesis of peroxisomes starts with the early peroxins PEX3, PEX16 and PEX19 and proceeds via several steps. The import of membrane proteins into peroxisomes needs PEX19 for recognition, targeting and insertion via docking at PEX3. Matrix proteins in the cytosol are recognized by peroxisomal targeting signals (PTS) and transported to the docking complex at the peroxisomal membrane. Peroxisomes' deficiencies lead to severe and often fatal inherited peroxisomal disorders (PD). PDs are usually classified in two groups. The first group is disorders of peroxisome biogenesis which include Zellweger syndrome, and the second group is single peroxisomal enzyme deficiencies.
